MapMan bin: Nucleotide metabolism > pyrimidines > catabolism > beta-ureidopropionase (PYD3)
Species: Citrus clementina
Database: MapMan bin assignment (PLAZA 5.0)
Identifier: 6.2.4.5
Parent bin: Nucleotide metabolism > pyrimidines > catabolism

Genes assigned to this bin (1):
- LOC18034758 (beta-ureidopropionase)
